Organism: Mycobacterium shinjukuense. Proteins placed by automatic annotation (unreviewed entries).

Member: 3-hydroxyisobutyrate dehydrogenase (EC 1.1.1.31). Genes: mmsB (MSHI_26960, A0A7I7MS48)
  3-hydroxy-2-methylpropanoate + NAD(+) = 2-methyl-3-oxopropanoate + NADH + H(+) [RHEA:17681]

Pathway: L-valine degradation (amino-acid degradation) in Mycobacterium shinjukuense.
